One subsystem of EMBL GEMs Granulicella tundricola MP5ACTX9, a genome-scale metabolic model of Granulicella tundricola MP5ACTX9: 3 reactions and 3 genes.
The model file names no subsystems; reactions are grouped by the subsystem or pathway that their identifiers have in BiGG, VMH, KEGG or MetaCyc, so a group may be only a fragment of its pathway.

- AMP + Inorganic triphosphate <=> ADP + Diphosphate in the cytosol. Adenylate kinase (Inorganic triphosphate) (EC 2.7.4.3), encoded by WP_013581272.1.
- ATP + Ammonium + UTP => ADP + CTP + 2 H+ + Phosphate in the cytosol. CTP synthase  NH3 (EC 6.3.4.2), encoded by WP_013578651.1.
- H+ + H2O + 5-Methylcytosine <=> Ammonium + Thymine in the cytosol. 5-Methylcytosine aminohydrolase (EC 3.5.4.1), encoded by WP_013579744.1.

Genes: WP_013581272.1, WP_013578651.1, WP_013579744.1

Subsystem: Nucleotide Metabolism